# Amino sugar and nucleotide sugar metabolism - Aceticella autotrophica
KEGG pathway aaut00520
Organism: Aceticella autotrophica (Prokaryotes > Bacteria > Clostridia > Aceticella)
Derived from the reference map by orthology, which does not show that the pathway is active here.
Only part of this genome's gene assignments is listed here.
Class: Metabolism > Glycan biosynthesis and metabolism

## UDP-MurNAc biosynthesis, Fru-6P => UDP-MurNAc (module M00995, complete in this genome)
(1) D-Fructose 6-phosphate => D-Glucosamine 6-phosphate. L-Glutamine + D-Fructose 6-phosphate <=> L-Glutamate + D-Glucosamine 6-phosphate (R00768, EC 2.6.1.16). Catalysed by glutamine---fructose-6-phosphate transaminase (isomerizing): glmS (ACETAC_10400).
(2) D-Glucosamine 6-phosphate <=> alpha-D-Glucosamine 1-phosphate. alpha-D-Glucosamine 1-phosphate <=> D-Glucosamine 6-phosphate (R02060, EC 5.4.2.10). Catalysed by phosphoglucosamine mutase: ACETAC_10405.
(3) alpha-D-Glucosamine 1-phosphate => N-Acetyl-alpha-D-glucosamine 1-phosphate. Acetyl-CoA + alpha-D-Glucosamine 1-phosphate <=> CoA + N-Acetyl-alpha-D-glucosamine 1-phosphate (R05332, EC 2.3.1.157). Catalysed by bifunctional UDP-N-acetylglucosamine pyrophosphorylase / glucosamine-1-phosphate N-acetyltransferase: glmU (ACETAC_00600).
(4) N-Acetyl-alpha-D-glucosamine 1-phosphate => UDP-N-acetyl-alpha-D-glucosamine. UTP + N-Acetyl-alpha-D-glucosamine 1-phosphate <=> Diphosphate + UDP-N-acetyl-alpha-D-glucosamine (R00416, EC 2.7.7.23). Catalysed by bifunctional UDP-N-acetylglucosamine pyrophosphorylase / glucosamine-1-phosphate N-acetyltransferase: glmU.
(5) UDP-N-acetyl-alpha-D-glucosamine => UDP-N-acetyl-3-(1-carboxyvinyl)-D-glucosamine. Phosphoenolpyruvate + UDP-N-acetyl-alpha-D-glucosamine <=> UDP-N-acetyl-3-(1-carboxyvinyl)-D-glucosamine + Orthophosphate (R00660, EC 2.5.1.7). Catalysed by UDP-N-acetylglucosamine 1-carboxyvinyltransferase: murA (ACETAC_03320), murA (ACETAC_09200), ACETAC_09430.
(6) UDP-N-acetyl-3-(1-carboxyvinyl)-D-glucosamine => UDP-N-acetylmuramate. UDP-N-acetylmuramate + NAD+ <=> UDP-N-acetyl-3-(1-carboxyvinyl)-D-glucosamine + NADH + H+ (R03191, EC 1.3.1.98). Catalysed by UDP-N-acetylmuramate dehydrogenase: murB (ACETAC_08875). Alternatively: UDP-N-acetylmuramate + NADP+ <=> UDP-N-acetyl-3-(1-carboxyvinyl)-D-glucosamine + NADPH + H+ (R03192, EC 1.3.1.98). Catalysed by UDP-N-acetylmuramate dehydrogenase: murB.

## UDP-Glc biosynthesis, Glc => UDP-Glc (module M00549, complete in this genome)
(1) alpha-D-Glucose => alpha-D-Glucose 6-phosphate. ATP + alpha-D-Glucose <=> ADP + alpha-D-Glucose 6-phosphate (R01786, EC 2.7.1.2). Catalysed by glucokinase: ACETAC_09365.
(2) alpha-D-Glucose 6-phosphate <=> D-Glucose 1-phosphate. D-Glucose 1-phosphate <=> alpha-D-Glucose 6-phosphate (R00959, EC 5.4.2.2). Catalysed by phosphoglucomutase: ACETAC_05405; phosphomannomutase / phosphoglucomutase: ACETAC_03805.
(3) D-Glucose 1-phosphate <=> UDP-glucose. UTP + D-Glucose 1-phosphate <=> Diphosphate + UDP-glucose (R00289, EC 2.7.7.9). Catalysed by UTP--glucose-1-phosphate uridylyltransferase: galU (ACETAC_03810).

## GDP-Man biosynthesis, Fru-6P => GDP-Man (module M01000, complete in this genome)
(1) D-Fructose 6-phosphate <=> D-Mannose 6-phosphate. D-Mannose 6-phosphate <=> D-Fructose 6-phosphate (R00772, EC 5.3.1.8). Catalysed by mannose-6-phosphate isomerase: ACETAC_02695.
(2) D-Mannose 6-phosphate <=> D-Mannose 1-phosphate (R01818, EC 5.4.2.8). Catalysed by phosphomannomutase / phosphoglucomutase: ACETAC_03805; mannose-1-phosphate guanylyltransferase / phosphomannomutase: ACETAC_07910.
(3) D-Mannose 1-phosphate <=> GDP-mannose. GTP + D-Mannose 1-phosphate <=> Diphosphate + GDP-mannose (R00885, EC 2.7.7.13). Catalysed by mannose-1-phosphate guanylyltransferase: ACETAC_11015; mannose-1-phosphate guanylyltransferase / phosphomannomutase: ACETAC_07910.

## Further reactions
  UDP-glucose => UDP-glucuronate. UDP-glucose + H2O + 2 NAD+ <=> UDP-glucuronate + 2 NADH + 2 H+ (R00286, EC 1.1.1.22). Catalysed by UDPglucose 6-dehydrogenase: ACETAC_08390.
  UDP-glucose <=> UDP-alpha-D-galactose (R00291, EC 5.1.3.2). Catalysed by UDP-glucose 4-epimerase: galE (ACETAC_04590).
  UDP-N-acetyl-alpha-D-glucosamine <=> UDP-N-acetyl-D-mannosamine (R00420, EC 5.1.3.14). Catalysed by UDP-N-acetylglucosamine 2-epimerase (non-hydrolysing): wecB (ACETAC_09210).
  alpha-D-Glucose 6-phosphate <=> beta-D-Fructose 6-phosphate (R02740, EC 5.3.1.9). Catalysed by glucose-6-phosphate isomerase: ACETAC_04395.
  alpha-D-Glucose 6-phosphate <=> D-Fructose 6-phosphate (R13199, EC 5.3.1.9). Catalysed by glucose-6-phosphate isomerase: ACETAC_04395.
  D-Glucose 1-phosphate <=> ADP-glucose. ATP + D-Glucose 1-phosphate <=> Diphosphate + ADP-glucose (R00948, EC 2.7.7.27). Catalysed by glucose-1-phosphate adenylyltransferase: ACETAC_02045, glgD (ACETAC_02050).
  D-Glucose 1-phosphate => dTDP-glucose. dTTP + D-Glucose 1-phosphate <=> Diphosphate + dTDP-glucose (R02328, EC 2.7.7.24). Catalysed by glucose-1-phosphate thymidylyltransferase: rfbA (ACETAC_02415).

## Modules complete in this genome
  UDP-Glc biosynthesis, Glc => UDP-Glc (M00549)
  UDP-GlcNAc biosynthesis, prokaryotes, Fru-6P => UDP-GlcNAc (M00909)
  UDP-MurNAc biosynthesis, Fru-6P => UDP-MurNAc (M00995)
  GDP-Man biosynthesis, Fru-6P => GDP-Man (M01000)
